Organism: Lentilactobacillus parafarraginis F0439. Proteins placed by automatic annotation (unreviewed entries).

Sub-pathway: L-tryptophan from chorismate
Step 2 of 5: anthranilate phosphoribosyltransferase (EC 2.4.2.18). Genes: trpD (HMPREF9103_02099, G9ZQU1)
  N-(5-phospho-beta-D-ribosyl)anthranilate + diphosphate = 5-phospho-alpha-D-ribose 1-diphosphate + anthranilate [RHEA:11768]
Step 3 of 5: phosphoribosylanthranilate isomerase (EC 5.3.1.24). Genes: trpF (HMPREF9103_02101, G9ZQU3)
  N-(5-phospho-beta-D-ribosyl)anthranilate = 1-(2-carboxyphenylamino)-1-deoxy-D-ribulose 5-phosphate [RHEA:21540]
Step 4 of 5: indole-3-glycerol-phosphate synthase (EC 4.1.1.48). Genes: trpC (HMPREF9103_02100, G9ZQU2)
  1-(2-carboxyphenylamino)-1-deoxy-D-ribulose 5-phosphate + H(+) = (1S,2R)-1-C-(indol-3-yl)glycerol 3-phosphate + CO2 + H2O [RHEA:23476]
Step 5 of 5: tryptophan synthase (EC 4.2.1.20). Genes: trpB (HMPREF9103_02102, G9ZQU4), trpA (HMPREF9103_02103, G9ZQU5)
  (1S,2R)-1-C-(indol-3-yl)glycerol 3-phosphate + L-serine = D-glyceraldehyde 3-phosphate + L-tryptophan + H2O [RHEA:10532]

Pathway: L-tryptophan biosynthesis (amino-acid biosynthesis) in Lentilactobacillus parafarraginis F0439.
